IMP biosynthesis via de novo pathway in Trichinella pseudospiralis

Class: Purine metabolism. Proteins placed by automatic annotation (unreviewed entries).

Sub-pathway: 5-amino-1-(5-phospho-D-ribosyl)imidazole from N(2)-formyl-N(1)-(5-phospho-D-ribosyl)glycinamide
Step 2 of 2: phosphoribosylformylglycinamidine cyclo-ligase (EC 6.3.3.1). Genes: GART (T4D_2314, A0A0V1FAB2)
  2-formamido-N(1)-(5-O-phospho-beta-D-ribosyl)acetamidine + ATP = 5-amino-1-(5-phospho-beta-D-ribosyl)imidazole + ADP + phosphate + H(+) [RHEA:23032]

Sub-pathway: 5-amino-1-(5-phospho-D-ribosyl)imidazole-4-carboxamide from 5-amino-1-(5-phospho-D-ribosyl)imidazole-4-carboxylate
Step 2 of 2: adenylosuccinate lyase (EC 4.3.2.2). Genes: Adsl (T4B_6335, A0A0V1HKD9)
  N(6)-(1,2-dicarboxyethyl)-AMP = fumarate + AMP [RHEA:16853]
  (2S)-2-[5-amino-1-(5-phospho-beta-D-ribosyl)imidazole-4-carboxamido]succinate = 5-amino-1-(5-phospho-beta-D-ribosyl)imidazole-4-carboxamide + fumarate [RHEA:23920]

Not placed at a step:
Other members. Genes: AIRC (T4D_6876, A0A0V0YNE4), PFAS (T4D_7170, A0A0V1FZJ7), T4B_9331 (A0A0V1IVV1), AIRC (T4B_1156, A0A0V1JHD8)
